MapMan bin: External stimuli response > carbon dioxide
Species: Marchantia polymorpha
Database: MapMan bin assignment (MapMan store resource 538)
Identifier: 26.2
Parent bin: External stimuli response
Child terms with annotated genes: External stimuli response > carbon dioxide > sensing and signalling (1)

External stimuli response > carbon dioxide > sensing and signalling (1):
mapoly0072s0081
